beta-Lactam resistance - Nocardioides faecalis
KEGG pathway nfc01501
Organism: Nocardioides faecalis (Prokaryotes > Bacteria > Actinomycetota > Nocardioides)
Projected from a reference pathway through KEGG orthologs, so not all of it need apply to this organism.
Class: Human Diseases > Drug resistance: antimicrobial

The beta-lactam antibiotics are the most widely used group of antibiotics, which exert their effect by interfering with the structural crosslinking of peptidoglycans in bacterial cell walls. Over the past decades, a rapid increase in the number of beta-lactam-resistant clinical isolates is observed. Bacterial resistance to beta-lactam antibiotics can be achieved by any of the following strategies: producing inactivating enzymes called beta-lactamases, altering the beta-lactam targets of penicillin-binding proteins (PBPs), reducing transport of beta-lactams into the periplasmic space via changes in porins, and using the mechanisms for exclusion of beta-lactams by way of efflux pumps. Resistance may result from intrinsic properties of organisms, through gene mutations, and through plasmid- and transposon-specified genes.

[Interactions and regulation (reference wiring, genes placed by orthology)]
beta-Lactam antibiotics inhibits mrdA and KG111_10850 [ftsI].
beta-Lactam antibiotics activates KG111_07385 [blaR1].

[Genes]
KG111_07385: M56 family metallopeptidase [K02172]
mrdA (KG111_04315): penicillin-binding protein 2 [K05515; EC 3.4.16.4]
KG111_10850: penicillin-binding protein 2 [K03587; EC 3.4.16.4]
